Organism: Candidatus Bathyarchaeota archaeon, genome GCA_020344435.1 (Other_Archaea); 5 of 5 orthologous groups of one pathway present.

- GcvP1, Glycine cleavage system protein P (pyridoxal-binding), N-terminal domain (COG0403; EC 1.4.4.2): JSW53_01925 (UCC33784.1, 214 aa)
- GcvP2, Glycine cleavage system protein P (pyridoxal-binding), C-terminal domain (COG1003; EC 1.4.4.2): JSW53_01920 (UCC33783.1, 517 aa)
- GcvT, Glycine cleavage system protein T (aminomethyltransferase) (COG0404; EC 2.1.2.10): JSW53_05785 (UCC33276.1, 378 aa)
- GcvH, Glycine cleavage system protein H (lipoate-binding) (COG0509): JSW53_06140 (UCC33342.1, 156 aa)
- Lpd, Dihydrolipoyl dehydrogenase (COG1249; EC 1.8.1.4): JSW53_02750 (UCC33939.1, 310 aa)

Pathway or system: Glycine cleavage.
